# Flagellar assembly - Acidovorax carolinensis NA2
KEGG pathway acid02040
Organism: Acidovorax carolinensis NA2 (Prokaryotes > Bacteria > Betaproteobacteria > Acidovorax)
Projected from a reference pathway through KEGG orthologs, so not all of it need apply to this organism.
Class: Cellular Processes > Cell motility

Genes:
* CBP33_07215: flagellar hook-basal body complex protein FliE [K02408]
* CBP33_16010: flagellar hook-basal body complex protein FliE [K02408]
* CBP33_16005: flagellar M-ring protein FliF [K02409]
* CBP33_16000: flagellar motor switch protein FliG [K02410]
* CBP33_15995: flagellar assembly protein FliH [K02411]
* CBP33_15990: flagellar protein export ATPase FliI [K02412; EC 7.4.2.8]
* CBP33_15985: flagellar export protein FliJ [K02413]
* CBP33_15980: hypothetical protein [K02414]
* CBP33_15975: flagellar basal body protein FliL [K02415]
* CBP33_15970: flagellar motor switch protein FliM [K02416]
* CBP33_15965: flagellar motor switch protein FliN [K02417]
* CBP33_15960: flagellar biosynthesis protein FliO [K02418]
* CBP33_15955: flagellar biosynthetic protein FliP [K02419]
* CBP33_15950: flagellar biosynthetic protein FliQ [K02420]
* CBP33_18740: flagellar biosynthetic protein FliQ [K02420]
* CBP33_15945: flagellar biosynthetic protein FliR [K02421]
* CBP33_16075: flagellar biosynthesis protein FlhA [K02400]
* CBP33_16070: flagellar biosynthetic protein FlhB [K02401]
* CBP33_16105: flagella basal body P-ring formation protein FlgA [K02386]
* CBP33_16110: flagellar basal-body rod protein FlgB [K02387]
* CBP33_16115: flagellar basal body rod protein FlgC [K02388]
* CBP33_16120: flagellar biosynthesis protein FlgD [K02389]
* CBP33_16125: flagellar basal-body rod protein FlgF [K02390]
* CBP33_16130: flagellar basal-body rod protein FlgF [K02391]
* CBP33_16135: flagellar basal-body rod protein FlgG [K02392]
* CBP33_16140: flagellar biosynthesis protein FlgH [K02393]
* CBP33_16145: flagellar biosynthesis protein FlgI [K02394]
* CBP33_16150: flagellar assembly peptidoglycan hydrolase FlgJ [K02395]
* CBP33_16155: flagellar hook-associated protein FlgK [K02396]
* CBP33_16160: flagellar hook-associated protein 3 [K02397]
* CBP33_16040: flagellin [K02406]
* CBP33_16045: flagellin [K02406]
* CBP33_16035: hypothetical protein [K02407]
* CBP33_16030: flagellar export chaperone FliS [K02422]
* CBP33_16025: flagellar protein FliT [K02423]
* CBP33_16050: flagellar motor stator protein MotA [K02556]
* CBP33_16055: flagellar motor protein MotB [K02557]
* CBP33_16100: flagellar biosynthesis anti-sigma factor FlgM [K02398]
* CBP33_12930: RNA polymerase sigma factor RpoD [K03086]
* CBP33_05695: flagellar transcriptional regulator FlhD [K02403]
* CBP33_05690: transcriptional regulator FlhC [K02402]
* CBP33_17445: RNA polymerase factor sigma-54 [K03092]
* fliA (CBP33_16090): RNA polymerase sigma factor FliA [K02405]
